Biosynthesis of DHA-derived SPMs

Organism: Plasmodium falciparum
Source: Reactome R-PFA-9018677; GO: long-chain fatty acid biosynthetic process (GO:0042759)

Inferred computationally, by protein orthology, from the curated human pathway; names of forms and residue numbers follow that pathway's proteins.

Parent pathway: Biosynthesis of specialized proresolving mediators (SPMs)
Contains the pathways:
- Biosynthesis of aspirin-triggered D-series resolvins
- Biosynthesis of D-series resolvins

Evidence (PubMed): 19050288, 12391014, 21766791, 28694914, 25359497

Participating genes (sub-pathways included) (1): TPx(Gl)